Organism: Petunia axillaris
Source: MapMan bin assignment (PLAZA 5.0)

Patterning factor (2):
Peaxi162Scf00009g02022 Peaxi162Scf00141g00813

Patterning factor (1):
Peaxi162Scf00842g00430

Primexine deposition factor (1):
Peaxi162Scf00732g00434

MapMan bin: Cell wall organisation > sporopollenin > exine wall formation
Identifier: 21.8.3
Parent bin: Cell wall organisation > sporopollenin
Child terms with annotated genes: Cell wall organisation > sporopollenin > exine wall formation > exine patterning factor (DEX1) (2); Cell wall organisation > sporopollenin > exine wall formation > exine patterning factor (NEF1) (1); Cell wall organisation > sporopollenin > exine wall formation > primexine deposition factor (NPU) (1)
